Organism: Pulveribacter suum. Proteins placed by automatic annotation (unreviewed entries).

Member: UDP-N-acetylglucosamine diphosphorylase (EC 2.7.7.23); glucosamine-1-phosphate N-acetyltransferase (EC 2.3.1.157). Genes: glmU (C7H73_14730, A0A2P1NP67)
  N-acetyl-alpha-D-glucosamine 1-phosphate + UTP + H(+) = UDP-N-acetyl-alpha-D-glucosamine + diphosphate [RHEA:13509]
  alpha-D-glucosamine 1-phosphate + acetyl-CoA = N-acetyl-alpha-D-glucosamine 1-phosphate + CoA + H(+) [RHEA:13725]
Member: UDP-3-O-(3-hydroxymyristoyl)glucosamine N-acyltransferase (EC 2.3.1.191). Genes: lpxD (C7H73_09890, A0A2P1NLJ5)
  a UDP-3-O-[(3R)-3-hydroxyacyl]-alpha-D-glucosamine + a (3R)-hydroxyacyl-[ACP] = a UDP-2-N,3-O-bis[(3R)-3-hydroxyacyl]-alpha-D-glucosamine + holo-[ACP] + H(+) [RHEA:53836]
Member: lipid-A-disaccharide synthase (EC 2.4.1.182). Genes: lpxB (C7H73_09875, A0A2P1NLS5)
  a lipid X + a UDP-2-N,3-O-bis[(3R)-3-hydroxyacyl]-alpha-D-glucosamine = a lipid A disaccharide + UDP + H(+) [RHEA:67828]

Pathway: LPS lipid A biosynthesis (bacterial outer membrane biogenesis) in Pulveribacter suum.
